# Base excision repair - Microplitis demolitor
KEGG pathway mdl03410
Organism: Microplitis demolitor (Eukaryotes > Animals > Insects > Hymenoptera)
Projected from a reference pathway through KEGG orthologs, so not all of it need apply to this organism.
Class: Genetic Information Processing > Replication and repair

Genes:
* Ogg1 (103570875): N-glycosylase/DNA lyase [K03660; EC 3.2.2.-, 4.2.99.18]
* Nthl1 (103579644): endonuclease III-like protein 1 [K10773; EC 3.2.2.-, 4.2.99.18]
* Smug (103574103): single-strand selective monofunctional uracil DNA glycosylase [K10800; EC 3.2.2.-]
* 103572679: DNA-3-methyladenine glycosylase-like [K03652; EC 3.2.2.21]
* Tdg (103568547): protein naked cuticle isoform X1 [K20813; EC 3.2.2.29]
* 103580461: G/T mismatch-specific thymine DNA glycosylase [K20813; EC 3.2.2.29]
* Rrp1 (103572739): DNA-(apurinic or apyrimidinic site) lyase [K10771; EC 3.1.11.2]
* PNKP (103572481): uncharacterized protein F21D5.5 isoform X1 [K08073; EC 3.1.3.32, 2.7.1.78]
* gkt (103573080): probable tyrosyl-DNA phosphodiesterase [K10862; EC 3.1.4.-]
* Dsp1 (103572523): high mobility group protein DSP1-like [K10802]
* 103569736: poly [ADP-ribose] polymerase 1-like [K24070; EC 2.4.2.30]
* 103570559: poly [ADP-ribose] polymerase [K24070; EC 2.4.2.30]
* 103571379: poly [ADP-ribose] polymerase-like [K24070; EC 2.4.2.30]
* 103575020: poly [ADP-ribose] polymerase 1-like isoform X1 [K24070; EC 2.4.2.30]
* Parp1 (103579718): poly [ADP-ribose] polymerase [K24070; EC 2.4.2.30]
* 103579719: poly [ADP-ribose] polymerase [K24070; EC 2.4.2.30]
* 103575082: poly [ADP-ribose] polymerase-like [K10798; EC 2.4.2.-]
* 103569330: uncharacterized protein LOC103569330 [K07759; EC 3.2.1.143]
* 103573258: poly(ADP-ribose) glycohydrolase [K07759; EC 3.2.1.143]
* XRCC1 (103577451): DNA repair protein XRCC1 [K10803]
* tam (103580048): DNA polymerase subunit gamma-1, mitochondrial [K02332; EC 2.7.7.7]
* DNApol-gamma35 (103573517): DNA polymerase subunit gamma-2, mitochondrial [K02333]
* DNAlig3 (103569781): DNA ligase 3 isoform X1 [K10776; EC 6.5.1.1]
* DNApol-delta (103574646): DNA polymerase delta catalytic subunit [K02327; EC 2.7.7.7]
* 103570713: DNA polymerase delta subunit 2 [K02328]
* 103570757: DNA polymerase delta small subunit [K02328]
* 103577316: DNA polymerase delta subunit 3 [K03504]
* DNApol-epsilon255 (103571793): DNA polymerase epsilon catalytic subunit [K02324; EC 2.7.7.7]
* DNApol-epsilon58 (103573096): DNA polymerase epsilon subunit 2 [K02325; EC 2.7.7.7]
* Chrac-14 (103572755): DNA polymerase epsilon subunit 3 [K02326; EC 2.7.7.7]
* PolE4 (103571946): DNA polymerase epsilon subunit 4 [K03506; EC 2.7.7.7]
* PCNA (103568495): proliferating cell nuclear antigen [K04802]
* Gnf1 (103576799): replication factor [K10754]
